acyl carrier protein metabolism

Organism: Zea mays NC358
Source: MaizeGDB_E2P2_NC358 E2P2 pathway table (computationally predicted pathway/genome database)

Identifier: PWY-6012
Synonyms: [acp] metabolism; ACP metabolism
Pathway class: Protein Modification
Evidence in the reference record: experimental

Summary (from the reference record of this pathway):
All polyketide synthases, fatty-acid synthases and non-ribosomal peptide synthases require post-translational modification of their constituent acyl-carrier-protein (ACP) domains to become catalytically active. The inactive apo-proteins are converted into their active holo-forms by transfer of the 4'-phosphopantetheine moiety of coenzyme A to the side chain hydroxy group of a conserved serine residue in each ACP domain. The human 4'-phosphopantetheinyl transferase enzyme can activate both the ACP domain of the human cytosolic multifunctional fatty acid synthase and that associated with human mitochondria as well as peptidyl-carrier and acyl-carrier proteins from prokaryotes [PMID 12815048]. In yeast, on the other hand, three different enzymes catalyze the activation of different ACP proteins. Removal of the 4-phosphopantetheinyl moiety from holo-ACP is carried out by EC 3.1.4.14, acyl carrier protein phosphodiesterase. The enzyme from E. coli has been characterized, and found not to be essential for growth. Its physiological role of is unknown [PMID 16107329].

Steps:
1. all holo-acyl carrier proteins + H2O => 4'-phosphopantetheine + all apo-acyl carrier proteins + H+ (EC 3.1.4.14; 3.1.4.14-RXN)
   no enzyme is linked to this step in the database
   follows step 2
2. all apo-acyl carrier proteins + coenzyme A => adenosine 3',5'-bisphosphate + all holo-acyl carrier proteins + H+ (EC 2.7.8.7; HOLO-ACP-SYNTH-RXN)
   enzyme: holo-[acyl-carrier-protein] synthase, encoded by Zm00037ab000720, Zm00037ab079660, Zm00037ab165950, Zm00037ab198200, Zm00037ab430010

Genes (5): Zm00037ab000720, Zm00037ab079660, Zm00037ab165950, Zm00037ab198200, Zm00037ab430010
